One subsystem of AGORA2 Anaerococcus jeddahensis DSM 100537, a genome-scale metabolic model of Anaerococcus jeddahensis DSM 100537, version 2.01: 48 reactions and 27 genes.

1. Adenylate Kinase, EC 2.7.4.3
   AMP + ATP ⇌ 2 ADP  (cytosol)
   Genes: BN2087_RS03880

2. adenylate kinase (Inorganic triphosphate), EC 2.7.4.3
   AMP + triphosphate(5-) ⇌ ADP + Diphosphate  (cytosol)
   Genes: BN2087_RS03880

3. Adenylate Cyclase, EC 4.6.1.1
   ATP → 3,5-cyclic AMP(1-) + Diphosphate  (cytosol)
   Genes: BN2087_RS06200

4. ADPribose Diphosphatase, EC 3.6.1.13
   ADPribose + H2O → AMP + 2 H+ + alpha-D-Ribose 5-phosphate  (cytosol)
   Genes: BN2087_RS06015

5. 3, 5-Bisphosphate Nucleotidase, EC 3.1.3.7, 3.1.3.97
   H2O + adenosine 3,5-bismonophosphate(4-) → AMP + phosphate  (cytosol)

6. ATPcytidine 5-Phosphotransferase, EC 2.7.1.213, 2.7.1.48
   ATP + Cytidine → ADP + CMP + H+  (cytosol)
   Genes: BN2087_RS04320

7. cytidine kinase (GTP), EC 2.7.1.213, 2.7.1.48
   Cytidine + GTP → CMP + GDP + H+  (cytosol)
   Genes: BN2087_RS04320

8. ITPcytidine 5-phosphotransferase, EC 2.7.4.14
   Cytidine + ITP(3-) → CMP + H+ + IDP(3-)  (cytosol)
   Genes: BN2087_RS04320

9. UTPcytidine 5-phosphotransferase, EC 2.7.1.48
   Cytidine + UTP → CMP + H+ + UDP  (cytosol)
   Genes: BN2087_RS04320

10. Cytidylate Kinase (CMP), EC 2.7.4.14, 2.7.4.25
   ATP + CMP ⇌ ADP + CDP  (cytosol)
   Genes: BN2087_RS06040

11. Ribonucleoside-Diphosphate Reductase (CDP), EC 1.17.4.1
   CDP + Reduced thioredoxin → dCDP + H2O + Oxidized thioredoxin  (cytosol)
   Genes: BN2087_RS02690 or BN2087_RS02695

12. Cytidylate Kinase (dCMP), EC 2.7.4.13, 2.7.4.14, 2.7.4.25
   ATP + dCMP ⇌ ADP + dCDP  (cytosol)
   Genes: BN2087_RS06040

13. Deoxyguanylate Kinase (dGMP:ATP), EC 2.7.4.12, 2.7.4.13, 2.7.4.8
   ATP + dGMP ⇌ ADP + dGDP  (cytosol)
   Genes: BN2087_RS06375

14. Deoxyuridine Kinase (ATP:Deoxyuridine), EC 2.7.1.145, 2.7.1.21
   ATP + Deoxyuridine → ADP + dUMP + H+  (cytosol)
   Genes: BN2087_RS05910

15. Thymidylate Synthase, EC 2.1.1.45
   dUMP + 5,10-Methylenetetrahydrofolate → 7,8-Dihydrofolate + dTMP  (cytosol)
   Genes: BN2087_RS04615

16. DTMP Kinase, EC 2.7.4.12, 2.7.4.13, 2.7.4.9
   ATP + dTMP → ADP + dTDP  (cytosol)
   Genes: BN2087_RS05790

17. Nucleoside-Diphosphate Kinase (ATP:dTDP), EC 2.7.4.6
   ATP + dTDP ⇌ ADP + dTTP  (cytosol)

18. ATP:dUMP Phosphotransferase, EC 3.2.1.18
   ATP + dUMP ⇌ ADP + dUDP  (cytosol)
   Genes: BN2087_RS05790

19. Deoxyuridine Phosphorylase, EC 2.4.2.1, 2.4.2.2, 2.4.2.3, 2.4.2.4
   Deoxyuridine + phosphate ⇌ 2-Deoxy-D-ribose 1-phosphate + uracil  (cytosol)
   Genes: BN2087_RS06330 or BN2087_RS01545

20. Inosine hydrolase, EC 3.2.2.8
   H2O + Inosine → Hypoxanthine + D-ribose  (cytosol)
   Genes: BN2087_RS00685

21. hypoxanthine dehydrogenase, EC 1.17.1.4
   H2O + Hypoxanthine + NAD+ → H+ + NADH + Xanthine  (cytosol)
   Genes: (BN2087_RS01595 or BN2087_RS01615) or BN2087_RS01610 or (BN2087_RS01595 or BN2087_RS01605)

22. Purine-Nucleoside Phosphorylase (Xanthosine), EC 2.4.2.-, 2.4.2.1
   phosphate + xanthosine ⇌ alpha-D-Ribose 1-phosphate + Xanthine  (cytosol)
   Genes: BN2087_RS06330

23. Purine-Nucleoside Phosphorylase (Adenosine), EC 2.4.2.1
   Adenosine + phosphate ⇌ Adenine + alpha-D-Ribose 1-phosphate  (cytosol)
   Genes: BN2087_RS06330

24. 5-Nucleotidase (dAMP), EC 3.1.3.5, 3.1.3.89
   dAMP(2-) + H2O → 2-deoxyadenosine + phosphate  (cytosol)
   Genes: BN2087_RS08730

25. 5-Nucleotidase (dGMP), EC 3.1.3.5, 3.1.3.89
   dGMP + H2O → Deoxyguanosine + phosphate  (cytosol)
   Genes: BN2087_RS08730

26. nucleoside-triphosphatase (GTP), EC 3.6.1.15, 3.6.1.5, 3.6.5.1
   GTP + H2O → GDP + H+ + phosphate  (cytosol)
   Genes: BN2087_RS07365

27. Nucleoside Triphosphate Pyrophosphorylase (dITP), EC 3.6.1.-, 3.6.1.66
   dITP(4-) + H2O → 2-deoxyinosine 5-phosphate(2-) + H+ + Diphosphate  (cytosol)
   Genes: BN2087_RS06720

28. Nucleoside Triphosphate Pyrophosphorylase (XTP), EC 3.6.1.19
   H2O + XTP → H+ + Diphosphate + Xanthosine 5-phosphate  (cytosol)
   Genes: BN2087_RS06720

29. GMP Synthase, EC 6.3.5.2
   ATP + L-glutamine + H2O + Xanthosine 5-phosphate → AMP + L-glutamate + GMP + 2 H+ + Diphosphate  (cytosol)
   Genes: BN2087_RS00205 or BN2087_RS00205

30. Guanylate Kinase (GMP:ATP), EC 2.7.4.8
   ATP + GMP ⇌ ADP + GDP  (cytosol)
   Genes: BN2087_RS06375

31. guanylate kinase (GMPdATP), EC 2.7.4.8
   dATP + GMP ⇌ dADP + GDP  (cytosol)
   Genes: BN2087_RS06375

32. ATP:AMP Phosphotransferase Ec:2.7.4.11
   ATP + dAMP(2-) ⇌ ADP + dADP  (cytosol)
   Genes: BN2087_RS03880

33. 5-Nucleotidase (GMP), EC 3.1.3.5
   GMP + H2O → Guanosine + phosphate  (cytosol)
   Genes: BN2087_RS08730

34. Guanosine ribohydrolase, EC 3.2.2.1
   Guanosine + H2O → Guanine + D-ribose  (cytosol)
   Genes: BN2087_RS00685

35. 5-Nucleotidase (XMP), EC 3.1.3.5
   H2O + Xanthosine 5-phosphate → phosphate + xanthosine  (cytosol)
   Genes: BN2087_RS08730

36. Xanthosine hydrolase, EC 3.2.2.8
   H2O + xanthosine → D-ribose + Xanthine  (cytosol)
   Genes: BN2087_RS00685

37. Nucleoside Triphosphate Pyrophosphorylase (ITP), EC 3.6.1.-, 3.6.1.8, 3.6.1.9
   H2O + ITP(3-) → H+ + IMP + Diphosphate  (cytosol)
   Genes: BN2087_RS06720

38. IMP Dehydrogenase, EC 1.1.1.205
   H2O + IMP + NAD+ → H+ + NADH + Xanthosine 5-phosphate  (cytosol)
   Genes: BN2087_RS08780

39. guanosine-3,5-bis(diphosphate) 3-diphosphatase, EC 3.1.7.2
   H2O + Guanosine 3,5-bis(diphosphate) → GDP + Diphosphate  (cytosol)
   Genes: BN2087_RS06655

40. Ribonucleoside-Diphosphate Reductase (ADP), EC 1.17.4.1
   ADP + Reduced thioredoxin → dADP + H2O + Oxidized thioredoxin  (cytosol)
   Genes: BN2087_RS02690 or BN2087_RS02695

41. Ribonucleoside-Diphosphate Reductase (GDP), EC 1.17.4.1
   GDP + Reduced thioredoxin → dGDP + H2O + Oxidized thioredoxin  (cytosol)
   Genes: BN2087_RS02690 or BN2087_RS02695 or BN2087_RS02730

42. Ribonucleoside-Diphosphate Reductase (UDP), EC 1.17.4.1
   Reduced thioredoxin + UDP → dUDP + H2O + Oxidized thioredoxin  (cytosol)
   Genes: BN2087_RS02690 or BN2087_RS02695

43. ribonucleoside-triphosphate reductase (ATP), EC 1.17.4.2
   ATP + Reduced thioredoxin → dATP + H2O + Oxidized thioredoxin  (cytosol)
   Genes: BN2087_RS04910

44. ribonucleoside-triphosphate reductase (GTP), EC 1.17.4.2
   GTP + Reduced thioredoxin → dGTP + H2O + Oxidized thioredoxin  (cytosol)
   Genes: BN2087_RS04910

45. ribonucleoside-triphosphate reductase (CTP), EC 1.17.4.2
   CTP + Reduced thioredoxin → dCTP + H2O + Oxidized thioredoxin  (cytosol)
   Genes: BN2087_RS04910

46. ribonucleoside-triphosphate reductase (UTP), EC 1.17.4.2
   Reduced thioredoxin + UTP → dUTP + H2O + Oxidized thioredoxin  (cytosol)
   Genes: BN2087_RS04910

47. Thymidine Kinase (ATP:Thymidine), EC 2.7.1.145, 2.7.1.21
   ATP + Thymidine → ADP + dTMP + H+  (cytosol)
   Genes: BN2087_RS05910

48. UMP Kinase, EC 2.7.4.14, 2.7.4.22, 2.7.4.4
   ATP + UMP ⇌ ADP + UDP  (cytosol)
   Genes: BN2087_RS07480

Subsystem: Nucleotide interconversion